Organism: Dictyostelium discoideum

Inferred computationally, by protein orthology, from the curated human pathway; names of forms and residue numbers follow that pathway's proteins.

Steps in order, forming a cycle whose starting point here is arbitrary:

Step 1. PC is exchanged with PI by PITPNB
PI + PC:PITPNB => PI:PITPNB + PC
Location: endoplasmic reticulum membrane
Enzyme or catalyst: PC:PITPNB, phosphatidylcholine transfer activity (active unit: pitA)
Where:
  PI = 1-phosphatidyl-1D-myo-inositol(1-)
  PC:PITPNB = complex of pitA, PC
  PC = 1,2-diacyl-sn-glycero-3-phosphocholine
  PI:PITPNB = complex of pitA, PI
Evidence (PubMed): 18636990, 16274224, 20332109, 11980708, 14962392, 11104777
Follows, from another pathway: CDP-DAG is converted to PI by CDIPT; 1-acyl LPI is acylated to PI by MBOAT7; 2-acyl LPI is acylated to PI by MBOAT7; PI4P is dephosphorylated to PI by SACM1L at the ER membrane
Leads to: step 2
Leads on, in another pathway, to: PC is hydrolyzed to 2-acyl LPC by PLA2G4C; PC is hydrolyzed to PA and choline by PLD1/2; PC is hydrolyzed to 1-acyl LPC by PLA2[5]; PC is converted to PS by PTDSS1; PC is hydrolyzed to 1-acyl LPC by PLA2[6]; PC is hydrolysed to 2-acyl LPC by PLA2[7]

Step 2. PI:PITPNB is transported from the ER membrane to the Golgi membrane
PI:PITPNB [endoplasmic reticulum membrane] => PI:PITPNB [Golgi membrane]
Enzyme or catalyst: PI:PITPNB [endoplasmic reticulum membrane], phosphatidylinositol transfer activity (active unit: pitA)
Evidence (PubMed): 18636990, 20332109, 11104777
Leads to: step 3

Step 3. PI is exchanged with PC by PITPNB
PI:PITPNB + PC => PC:PITPNB + PI
Location: Golgi membrane
Enzyme or catalyst: PI:PITPNB, phosphatidylcholine transfer activity (active unit: pitA)
Evidence (PubMed): 18636990, 16274224, 20332109, 11980708, 14962392, 11104777
Follows, from another pathway: CDP-Cho and DAG are converted to PC by CHPT1 at the Golgi membrane
Leads to: step 4
Leads on, in another pathway, to: PI is phosphorylated to PI3P by PIK3C2A/3 at the Golgi membrane; PI is phosphorylated to PI4P by PI4KB at the Golgi membrane; PI is phosphorylated to PI4P by PI4KA/2A/2B at the Golgi membrane

Step 4. PC:PITPNB is transported from the Golgi membrane to the ER membrane
PC:PITPNB [Golgi membrane] => PC:PITPNB [endoplasmic reticulum membrane]
Enzyme or catalyst: PC:PITPNB [Golgi membrane], phosphatidylcholine transfer activity (active unit: pitA)
Evidence (PubMed): 18636990, 20332109, 11104777
Leads to: step 1

Genes (1): pitA

These steps make up the pathway: PI and PC transport between ER and Golgi membranes
Reactome R-DDI-1483196; GO: phospholipid transport (GO:0015914)

Part of: Glycerophospholipid biosynthesis; PI Metabolism

Evidence (PubMed): 18636990, 16854452, 20332109, 21915936